EMBL GEMs Corynebacterium ciconiae DSM 44920: Fatty Acid Metabolism
Organism: Corynebacterium ciconiae DSM 44920
7 reactions and 1 gene.
The model file names no subsystems; reactions are grouped by the subsystem or pathway that their identifiers have in BiGG, VMH, KEGG or MetaCyc, so a group may be only a fragment of its pathway.

1. Palmitoyl CoA desaturase  n C160CoA   n C161CoA (DESAT16), EC 1.14.19.1
   H+ + NADPH + O2 + Palmitoyl-CoA (n-C16:0CoA) -> 2 H2O + Hexadecenoyl-CoA (n-C16:1CoA) + NADP+  (cytosol)
   Genes: WP_018020138.1

2. FAO11
   ATP + 8 CoA + 6 FAD + 7 H2O + Hexadecenoate (n-C16:1) + 7 NAD+ -> 8 Acetyl-CoA + AMP + 6 FADH2 + 7 H+ + 7 NADH + Diphosphate  (cytosol)

3. Fatty acid synthase  n C80   lumped reaction (FAS80_L), EC 2.3.1.85
   Acetyl-CoA + 8 H+ + 3 Malonyl-CoA + 6 NADPH -> 3 CO2 + 4 CoA + 2 H2O + 6 NADP+ + Octanoate (n-C8:0)  (cytosol)

4. PLIPA1E160, EC 3.1.1.32
   H2O + Phosphatidylethanolamine (dihexadecanoyl, n-C16:0) -> 2-Acyl-sn-glycero-3-phosphoethanolamine (n-C16:0) + H+ + Hexadecanoate (n-C16:0)  (cytosol)

5. Fatty acid synthase  n C180 (FAS180), EC 2.3.1.85
   3 H+ + Hexadecanoate (n-C16:0) + Malonyl-CoA + 2 NADPH -> CO2 + CoA + H2O + 2 NADP+ + Octadecanoate (n-C18:0)  (cytosol)

6. FAS200
   3 H+ + Malonyl-CoA + 2 NADPH + Octadecanoate (n-C18:0) -> CO2 + CoA + H2O + 2 NADP+ + Arachidic acid  (cytosol)

7. PLIPA1E180, EC 3.1.1.32
   H2O + Phosphatidylethanolamine (dioctadecanoyl, n-C18:0) -> 2-Acyl-sn-glycero-3-phosphoethanolamine (n-C18:0) + H+ + Octadecanoate (n-C18:0)  (cytosol)